Methylamine degradation in Sphingomonas baiyangensis

Class: One-carbon metabolism. Proteins placed by automatic annotation (unreviewed entries).

Other members. Genes: FBR43_03320 (A0A4U1L6T6)
